CTP biosynthesis via de novo pathway in Polyangium spumosum

Class: Pyrimidine metabolism. Proteins placed by automatic annotation (unreviewed entries).

Sub-pathway: UDP from UMP (UMPK route)
Step 1 of 1: UMP kinase (EC 2.7.4.22). Genes: pyrH (GF068_12120, A0A6N7PKW9)
  UMP + ATP = UDP + ADP [RHEA:24400]

Sub-pathway: CTP from UDP
Step 2 of 2: CTP synthase (glutamine hydrolyzing) (EC 6.3.4.2). Genes: pyrG (GF068_12245, A0A6N7PKV4)
  UTP + L-glutamine + ATP + H2O = CTP + L-glutamate + ADP + phosphate + 2 H(+) [RHEA:26426]
  UTP + NH4(+) + ATP = CTP + ADP + phosphate + 2 H(+) [RHEA:16597]
  L-glutamine + H2O = L-glutamate + NH4(+) [RHEA:15889]
